alopecia-mental retardation syndrome 4
Mus musculus, Rat Genome Database disease ontology annotations

An alopecia-mental retardation syndrome that has material basis in homozygous or compound heterozygous mutation in the LSS gene on chromosome 21q22.

Identifier: DOID:0080950
Synonyms: alopecia-intellectual disability syndrome 4; APMR4
Parent terms: is a autosomal recessive disease; is a alopecia-mental retardation syndrome
Evidence codes: ISO sequence orthology

Genes annotated directly (2):
- Cnot1 (CCR4-NOT transcription complex, subunit 1): ISO from ClinVar PMID:25741868
- Lss (lanosterol synthase): ISO from OMIM; ISO from ClinVar PMID:17576681
